Organism: Rattus norvegicus (translated from human by orthology)
Evidence: text mining, prediction, high-throughput screens or automatic expansion of pathway diagrams; not curated as such by hand

Text-mined or predicted regulation:
- Mapk1 acts on [this gene product] [REACH; PMID 33020720]

Target: A6HU86
Identifier: A6HU86